Organism: Halopseudomonas pachastrellae. Proteins placed by automatic annotation (unreviewed entries).

Sub-pathway: 2-oxobutanoate from L-threonine
Step 1 of 1: threonine ammonia-lyase (EC 4.3.1.19). Genes: ilvA (BXT89_14560, A0A1S8DE35)
  L-threonine = 2-oxobutanoate + NH4(+) [RHEA:22108]

Sub-pathway: L-isoleucine from 2-oxobutanoate
Step 1 of 4: acetolactate synthase (EC 2.2.1.6). Genes: BXT89_08715 (A0A1S8DFE5), BXT89_08710 (A0A1S8DFJ8)
  2 pyruvate + H(+) = (2S)-2-acetolactate + CO2 [RHEA:25249]
Step 2 of 4: ketol-acid reductoisomerase (NADP(+)) (EC 1.1.1.86); ketol-acid reductoisomerase [NAD(P)(+)] (EC 1.1.1.383). Genes: ilvC (BXT89_08705, A0A1S8DFI6)
  (2R)-2,3-dihydroxy-3-methylbutanoate + NADP(+) = (2S)-2-acetolactate + NADPH + H(+) [RHEA:22068]
  (2R,3R)-2,3-dihydroxy-3-methylpentanoate + NADP(+) = (S)-2-ethyl-2-hydroxy-3-oxobutanoate + NADPH + H(+) [RHEA:13493]
Step 3 of 4: dihydroxy-acid dehydratase (EC 4.2.1.9). Genes: ilvD (BXT89_12145, A0A1S8DG50)
  (2R)-2,3-dihydroxy-3-methylbutanoate = 3-methyl-2-oxobutanoate + H2O [RHEA:24809]
  (2R,3R)-2,3-dihydroxy-3-methylpentanoate = (S)-3-methyl-2-oxopentanoate + H2O [RHEA:27694]
Step 4 of 4: branched-chain-amino-acid transaminase (EC 2.6.1.42). Genes: ilvE (BXT89_05200, A0A1S8DHU7)
  L-leucine + 2-oxoglutarate = 4-methyl-2-oxopentanoate + L-glutamate [RHEA:18321]
  L-valine + 2-oxoglutarate = 3-methyl-2-oxobutanoate + L-glutamate [RHEA:24813]
  L-isoleucine + 2-oxoglutarate = (S)-3-methyl-2-oxopentanoate + L-glutamate [RHEA:24801]

Pathway: L-isoleucine biosynthesis (amino-acid biosynthesis) in Halopseudomonas pachastrellae.
